Peptidoglycan recycling in Shewanella insulae

Class: Cell wall biogenesis. Proteins placed by automatic annotation (unreviewed entries).

Member: anhydro-N-acetylmuramic acid kinase (EC 2.7.1.170). Genes: anmK (GNT65_04885, A0A6L7HXY5)
  1,6-anhydro-N-acetyl-beta-muramate + ATP + H2O = N-acetyl-D-muramate 6-phosphate + ADP + H(+) [RHEA:24952]
Member: UDP-N-acetylmuramate L-alanyl-gamma-D-glutamyl-meso-2,6-diaminoheptanedioate ligase (EC 6.3.2.45). Genes: mpl (GNT65_15695, A0A6L7I438)
  UDP-N-acetyl-alpha-D-muramate + L-alanyl-gamma-D-glutamyl-meso-2,6-diaminopimelate + ATP = UDP-N-acetyl-alpha-D-muramoyl-L-alanyl-gamma-D-glutamyl-meso-2,6-diaminopimelate + ADP + phosphate + H(+) [RHEA:29563]
Other members. Genes: nagZ (GNT65_07845, A0A6L7HWQ5)
